Organism: Aplosporella prunicola CBS 121167. Proteins placed by automatic annotation (unreviewed entries).

Member: very-long-chain (3R)-3-hydroxyacyl-CoA dehydratase (EC 4.2.1.134). Genes: K452DRAFT_328575 (A0A6A6B596)
  a very-long-chain (3R)-3-hydroxyacyl-CoA = a very-long-chain (2E)-enoyl-CoA + H2O [RHEA:45812]
Member: very-long-chain 3-oxoacyl-CoA reductase (EC 1.1.1.330). Genes: K452DRAFT_321017 (A0A6A6B3P1)
  a very-long-chain (3R)-3-hydroxyacyl-CoA + NADP(+) = a very-long-chain 3-oxoacyl-CoA + NADPH + H(+) [RHEA:48680]

Pathway: fatty acid biosynthesis (lipid metabolism) in Aplosporella prunicola CBS 121167.
